Pathway: beta-Lactam resistance - Sandaracinus amylolyticus
KEGG pathway samy01501
Organism: Sandaracinus amylolyticus (Prokaryotes > Bacteria > Myxococcota > Sandaracinus)
The steps and any description are KEGG's general ones. This genome's genes are matched to them by orthology.
Class: Human Diseases > Drug resistance: antimicrobial

Interactions and regulation (reference wiring, genes placed by orthology):
Key: -> activation, -| inhibition, => induced expression, =| repressed expression, --- binding, -+- dissociation, ..> indirect effect, -/- lost interaction, ... state change.
beta-Lactam antibiotics -| DB32_002475 [mrcA]/DB32_007405 [mrcA]; DB32_001750 [mrdA]; DB32_004444 [ftsI]; the complex of DB32_001812 [acrB] group (DB32_001812 [acrB], DB32_005012 [acrB], DB32_006467 [acrB], DB32_006849 [acrB], DB32_006881 [acrB], DB32_008878 [acrB], DB32_001533 [adeB]) + DB32_001813 [acrA] group (DB32_001813 [acrA], DB32_004826 [acrA], DB32_005013 [acrA], DB32_006466 [acrA], DB32_006848 [acrA], DB32_006882 [acrA], DB32_008879 [acrA], DB32_001532 [adeA]) + DB32_002055 [tolC] group (DB32_002055 [tolC], DB32_004263 [tolC], DB32_005397 [tolC], DB32_006465 [tolC], DB32_006884 [tolC], DB32_007608 [tolC])
beta-Lactam antibiotics -> DB32_003757 [ampG] (indirect effect)
DB32_003757 [ampG] -> DB32_006227 [nagZ] (indirect effect)

Genes:
DB32_003757: AmpG permease [K08218]
DB32_006227: Beta-hexosaminidase [K01207; EC 3.2.1.52]
DB32_001813: efflux transporter, RND family, MFP subunit [K03585]
DB32_004826: Putative Co/Zn/Cd efflux system membrane fusion protein [K03585]
DB32_005013: Putative Co/Zn/Cd efflux system membrane fusion protein [K03585]
DB32_006466: Membrane-fusion protein [K03585]
DB32_006848: Putative Co/Zn/Cd efflux system membrane fusion protein [K03585]
DB32_006882: Putative Co/Zn/Cd efflux system membrane fusion protein [K03585]
DB32_008879: Putative Co/Zn/Cd efflux system membrane fusion protein [K03585]
DB32_001812: RND multidrug efflux transporter [K18138]
DB32_005012: RND multidrug efflux transporter [K18138]
DB32_006467: RND multidrug efflux transporter [K18138]
DB32_006849: Cobalt-zinc-cadmium resistance protein CzcA [K18138]
DB32_006881: RND multidrug efflux transporter [K18138]
DB32_008878: RND multidrug efflux transporter [K18138]
DB32_001532: RND efflux system, membrane fusion protein CmeA [K18145]
DB32_001533: RND efflux system, inner membrane transporter CmeB [K18146]
DB32_002055: Heavy metal RND efflux outer membrane protein, CzcC family [K12340]
DB32_004263: outer membrane efflux protein [K12340]
DB32_005397: Outer membrane protein [K12340]
DB32_006465: outer membrane efflux protein [K12340]
DB32_006884: Heavy metal RND efflux outer membrane protein, CzcC family [K12340]
DB32_007608: Type I secretion outer membrane protein, TolC precursor [K12340]
DB32_002475: Multimodular transpeptidase-transglycosylase [K05366; EC 2.4.99.28, 3.4.16.4]
DB32_007405: Monofunctional biosynthetic peptidoglycan transglycosylase [K05366; EC 2.4.99.28, 3.4.16.4]
DB32_001750: Cell division protein FtsI [K05515; EC 3.4.16.4]
DB32_004444: Cell division protein FtsI [K03587; EC 3.4.16.4]
